Gut microbiome atlas model msp_0363: Reactions with no subsystem (part 1 of 3)
Organism: Bacteroides cutis (metagenomic species pangenome msp_0363)
537 reactions.

1. Ferrocytochrome-c:hydrogen-peroxide oxidoreductase (rxn00014), EC 1.11.1.5
   H2O2 + 2 H+ + 2 Cytochrome c2+ → 2 H2O + 2 Cytochrome c3+  (cytosol)

2. CoA:NAD+ oxidoreductase (rxn00067), EC 1.8.1.14
   NADH + H+ + CoA-disulfide → NAD + 2 CoA  (cytosol)

3. glutathione:NAD+ oxidoreductase (rxn00070), EC 1.8.1.7
   NADH + H+ + Oxidized glutathione → NAD + 2 GSH  (cytosol)

4. Biomass_Bacteria
   54.613 H2O + 59.98 ATP + 0.001787 NAD + 4.5e-05 NADH + 0.000335 NADPH + 0.000112 NADP + 0.000168 CoA + 0.01128 NH3 + 0.000223 FAD + 0.000223 Pyridoxal phosphate + 0.000223 S-Adenosyl-L-methionine + 0.000279 Acetyl-CoA + 0.2557 L-Glutamate + 0.000223 Heme + 0.003008 Mn2+ + 0.5953 Glycine + 0.003008 Zn2+ + 0.4991 L-Alanine + 0.2091 GTP + 0.3334 L-Lysine + 0.2342 L-Aspartate + 0.000223 GSH + 0.00376 Sulfate + 0.2874 L-Arginine + 0.1298 CTP + 0.2557 L-Glutamine + 0.2097 L-Serine + 0.000223 TPP + 0.003008 Cu2+ + 0.1493 L-Methionine + 0.1401 UTP + 0.004512 Ca2+ + 0.05523 L-Tryptophan + 0.18 L-Phenylalanine + 0.134 L-Tyrosine + 3.1e-05 Malonyl-CoA + 9.8e-05 Succinyl-CoA + 0.08899 L-Cysteine + 0.000223 Tetrahydrofolate + 0.004512 Cl- + 0.4378 L-Leucine + 0.02481 dATP + 0.03327 Putrescine + 0.0921 L-Histidine + 0.000223 5-10-Methylenetetrahydrofolate + 0.2148 L-Proline + 0.2342 L-Asparagine + 0.003008 Co2+ + 0.4119 L-Valine + 0.2465 L-Threonine + 0.000223 10-Formyltetrahydrofolate + 0.000223 Chorismate + 0.000223 Riboflavin + 0.02561 dGTP + 0.007519 Mg + 0.006744 Spermidine + 0.2823 L-Isoleucine + 0.000223 5-Methyltetrahydrofolate + 0.02561 dCTP + 0.02481 TTP + 0.000223 Siroheme + 5.5e-05 Bactoprenyl diphosphate + 0.006767 Fe2+ + 0.006767 fe3 + 0.001345 two linked disacharide tripeptide murein units (uncrosslinked, middle of chain) + 0.000605 two disacharide linked murein units, tripeptide crosslinked tetrapeptide (A2pm->D-ala) (middle of chain) + 0.005381 two linked disacharide tetrapeptide murein units (uncrosslinked, middle of chain) + 0.005448 two disacharide linked murein units, tetrapeptide corsslinked tetrapeptide (A2pm->D-ala) (middle of chain) + 0.000673 three disacharide linked murein units (tetrapeptide crosslinked tetrapeptide (A2pm->D-ala) & tetrapeptide corsslinked tetrapeptide (A2pm->D-ala)) (middle of chain) → 59.81 ADP + 58.8062 Phosphate + 0.7498 PPi + 59.81 H+ + Biomass  (cytosol)

5. Triphosphate phosphohydrolase (rxn00106), EC 3.6.1.25, 3.6.1.1
   Phosphate + PPi → H2O + Triphosphate  (cytosol)

6. ATP:polyphosphate phosphotransferase (rxn00104), EC 2.7.4.1
   ADP + H+ + Triphosphate → ATP + PPi  (cytosol)

7. adenylate kinase (Inorganic triphosphate) (rxn10052), EC 2.7.4.3
   AMP + H+ + Triphosphate ⇌ ADP + PPi  (cytosol)

8. S-Adenosyl-L-homocysteine aminohydrolase (rxn00142), EC 3.5.4.28
   NH3 + S-Inosyl-L-homocysteine → H2O + S-Adenosyl-homocysteine + H+  (cytosol)

9. S-adenosyl-L-methionine:cobalt-factor-II C20-methyltransferase (rxn04046), EC 2.1.1.151
   S-Adenosyl-L-methionine + Cobalt-precorrin 2 ⇌ S-Adenosyl-homocysteine + H+ + Cobalt-precorrin 3  (cytosol)

10. uroporphyrinogen methyltransferase (rxn09557), EC 2.1.1.107
   2 S-Adenosyl-L-methionine + UroporphyrinogenIII ⇌ 2 S-Adenosyl-homocysteine + 4 H+ + Sirohydrochlorin  (cytosol)

11. sirohydrochlorin ferrochelatase (rxn12221)
   Fe2+ + Sirohydrochlorin ⇌ 2 H+ + Siroheme  (cytosol)

12. Acetyl-CoA:glycine C-acetyltransferase (rxn00273), EC 2.3.1.29
   CoA + 2-Amino-acetoacetate → Acetyl-CoA + Glycine  (cytosol)

13. Acetyl-CoA:maltose O-acetyltransferase (rxn01133), EC 2.3.1.79
   Acetyl-CoA + Maltose → CoA + Acetyl-maltose  (cytosol)

14. Acetyl-CoA:kanamycin-B N6'-acetyltransferase (rxn01379), EC 2.3.1.82
   Acetyl-CoA + Bekanamycin → CoA + H+ + N6'-Acetylkanamycin-B  (cytosol)

15. Acetyl-CoA:chloramphenicol O3-acetyltransferase (rxn02199), EC 2.3.1.28
   Acetyl-CoA + Chloramphenicol → CoA + Chloramphenicol 3-acetate  (cytosol)

16. Acyl-CoA:beta-D-galactoside 6-acetyltransferase (rxn06190), EC 2.3.1.18
   Acetyl-CoA + beta-D-Galactoside → CoA + 6-Acetyl-beta-D-galactoside  (cytosol)

17. Acetyl-CoA:carbon-dioxide ligase (ADP-forming) (rxn06673), EC 6.4.1.2
   Acetyl-CoA + Carboxybiotin-carboxyl-carrier protein → Malonyl-CoA + Holo-[carboxylase]  (cytosol)

18. biotin-carboxyl-carrier-protein:carbon-dioxide ligase (ADP-forming) (rxn06672), EC 6.3.4.14
   ATP + H2CO3 + Holo-[carboxylase] ⇌ ADP + Phosphate + H+ + Carboxybiotin-carboxyl-carrier protein  (cytosol)

19. Acetyl-CoA:heparan-alpha-D-glucosaminide N-acetyltransferase (rxn06699), EC 2.3.1.78
   Acetyl-CoA + Heparan sulfate alpha-D-glucosaminide ⇌ CoA + Heparan sulfate N-acetyl-alpha-D-glucosaminide  (cytosol)

20. D-glucose O-acetyltransferase (rxn08607), EC 2.3.1.79
   Acetyl-CoA + D-Glucose → CoA + 6-Acetyl-D-glucose  (cytosol)

21. Spermidine acetyltransferase (N8) (rxn09265), EC 2.3.1.57
   Acetyl-CoA + Spermidine → CoA + H+ + N8-Acetylspermidine  (cytosol)

22. Spermidine acetyltransferase (spermine) (rxn09949), EC 2.3.1.57
   2 Acetyl-CoA + Spermine → 2 CoA + 2 H+ + N1,N12-Diacetylspermine  (cytosol)

23. Glycodeoxycholate amidohydrolase (rxn03094), EC 3.5.1.24
   H2O + Glycodeoxycholate ⇌ Glycine + Deoxycholate  (cytosol)

24. aminopeptidase (pro-gly) (rxn08133), EC 3.4.11.2
   H2O + L-Prolinylglycine ⇌ Glycine + L-Proline  (cytosol)

25. glycine-cleavage complex (lipoamide), mitochondrial (rxn09499), EC 1.4.4.2
   Glycine + H+ + Lipoamide ⇌ CO2 + S-aminomethyldihydrolipoamide  (cytosol)

26. glycine-cleavage system (lipoamide) irreversible, mitochondrial (rxn09498), EC 2.1.2.10
   Tetrahydrofolate + S-aminomethyldihydrolipoamide ⇌ NH3 + 5-10-Methylenetetrahydrofolate + Dihydrolipoamide  (cytosol)

27. 5-Methyltetrahyfrofolate:(acceptor) oxidoreductase (rxn00909), EC 1.5.1.20, 1.7.99.5
   5-10-Methylenetetrahydrofolate + FADH2 ⇌ FAD + 5-Methyltetrahydrofolate  (cytosol)

28. 5,10-Methylenetetrahydrofolate:tRNA-UpsiC (rxn06459), EC 2.1.1.74
   5-10-Methylenetetrahydrofolate + FADH2 + tRNA UpsiC → FAD + Tetrahydrofolate + tRNA TpsiC  (cytosol)

29. 5,6,7,8-Tetrahydrofolate:NAD+ oxidoreductase (rxn00685), EC 1.5.1.3
   NAD + Tetrahydrofolate → NADH + 3 H+ + Folate  (cytosol)

30. 5,6,7,8-Tetrahydrofolate:NADP+ oxidoreductase (rxn00687), EC 1.5.1.3
   NADP + Tetrahydrofolate → NADPH + 3 H+ + Folate  (cytosol)

31. TMDSf (rxn11007), EC 2.1.1.45
   5-10-Methylenetetrahydrofolate + dUMP + FMNH2 ⇌ FMN + Tetrahydrofolate + dTMP  (cytosol)

32. PDH2 (rxn10951), EC 1.2.7.1
   CoA + Pyruvate + FMN + H+ → CO2 + Acetyl-CoA + FMNH2  (cytosol)

33. Dihydrolipoamide:NAD+ oxidoreductase (rxn01241), EC 1.8.1.4
   NAD + Dihydrolipoamide ⇌ NADH + H+ + Lipoamide  (cytosol)

34. pyruvate:[dihydrolipoyllysine-residue (rxn01242), EC 1.2.4.1
   Pyruvate + H+ + Lipoamide → CO2 + S-Acetyldihydrolipoamide  (cytosol)

35. 3-methyl-2-oxobutanoate:[dihydrolipoyllysine-residue (rxn01244), EC 1.2.4.4
   H+ + 3-Methyl-2-oxobutanoate + Lipoamide → CO2 + S-(2-Methylpropionyl)-dihydrolipoamide  (cytosol)

36. 4-methyl-2-oxopentanoate:[dihydrolipoyllysine-residue (rxn01245), EC 1.2.4.4
   H+ + 4MOP + Lipoamide → CO2 + S-(3-Methylbutanoyl)-dihydrolipoamide  (cytosol)

37. (S)-3-Methyl-2-oxopentanoate:[dihydrolipoyllysine-residue (rxn02950), EC 1.2.4.4
   H+ + Lipoamide + 3MOP → CO2 + S-(2-Methylbutanoyl)-dihydrolipoamide  (cytosol)

38. 4-methyl-2-oxopentanoate:[dihydrolipoyllysine-residue (rxn06031), EC 1.2.4.4
   H+ + 4MOP + Lipoamide → CO2 + S-(3-Methylbutanoyl)-dihydrolipoamide-E  (cytosol)

39. (S)-3-Methyl-2-oxopentanoate:[dihydrolipoyllysine-residue (rxn06621), EC 1.2.4.4
   H+ + Lipoamide + 3MOP → CO2 + S-(2-Methylbutanoyl)-dihydrolipoamide-E  (cytosol)

40. Glutaryl-CoA:dihydrolipoamide S-succinyltransferase (rxn01873), EC 2.3.1.61
   Glutaryl-CoA + Dihydrolipoamide ⇌ CoA + S-Glutaryldihydrolipoamide  (cytosol)

41. thiazole phosphate synthesis (xylulose 5-phosphate), yeast-specific (rxn09631)
   Glycine + H+ + L-Cysteine + D-Xylulose5-phosphate + O-Acetyl-L-homoserine → 3 H2O + CO2 + NH3 + Pyruvate + Acetate + GABA + 4-Methyl-5--2-phosphoethyl-thiazole  (cytosol)

42. Cystathionine L-homocysteine-lyase (deaminating) (rxn00950), EC 4.4.1.8
   H2O + Cystathionine ⇌ NH3 + Pyruvate + Homocysteine  (cytosol)

43. 2-Acetolactate pyruvate-lyase (carboxylating) (rxn02185), EC 2.2.1.6
   TPP + ALCTT ⇌ Pyruvate + 2-Hydroxyethyl-ThPP  (cytosol)

44. rxn05938, EC 1.2.7.1
   CoA + Pyruvate + Oxidizedferredoxin → CO2 + Acetyl-CoA + H+ + Reducedferredoxin  (cytosol)

45. L-Glutamate:ferredoxin oxidoreductase (transaminating) (rxn05760), EC 1.4.7.1
   2 L-Glutamate + Oxidizedferredoxin ⇌ 2-Oxoglutarate + L-Glutamine + 2 H+ + Reducedferredoxin  (cytosol)

46. 4-Hydroxy-L-glutamate:2-oxoglutarate aminotransferase (rxn02339), EC 2.6.1.23, 2.6.1.1
   2-Oxoglutarate + 4-Hydroxy-L-glutamate ⇌ L-Glutamate + 4-Hydroxy-2-oxoglutarate  (cytosol)

47. 10-Formyltetrahydrofolate:L-glutamate ligase (ADP-forming) (rxn01210), EC 6.3.2.12, 6.3.2.17
   ATP + L-Glutamate + 10-Formyltetrahydrofolate → ADP + Phosphate + H+ + 10-Formyl-THF-L-glutamate  (cytosol)

48. 10-Formyltetrahydrofolyl L-glutamate:L-glutamate gamma-ligase (rxn06882), EC 6.3.2.17
   ATP + L-Glutamate + 10-Formyl-THF-L-glutamate → ADP + Phosphate + H+ + 10-Formyl-THF-polyglutamate  (cytosol)

49. Oxalosuccinate:NADP+ oxidoreductase (decarboxylating) (rxn05794), EC 1.1.1.42
   NADPH + CO2 + 2-Oxoglutarate → NADP + 2 H+ + Oxalosuccinate  (cytosol)

50. 2-oxoglutarate synthase (rev) (rxn05939), EC 1.2.7.3
   CO2 + H+ + Succinyl-CoA + Reducedferredoxin ⇌ CoA + 2-Oxoglutarate + Oxidizedferredoxin  (cytosol)

51. rxn11732, EC 1.1.1.95
   NADH + 2-Oxoglutarate + H+ → NAD + 2-Hydroxyglutarate  (cytosol)

52. Reduced ferredoxin:H+ oxidoreductase (rxn05759), EC 1.12.7.2
   2 Oxidizedferredoxin + H2 → 2 H+ + 2 Reducedferredoxin  (cytosol)

53. Ferredoxin:NADP+ oxidoreductase (rxn05937), EC 1.18.1.2
   NADP + H+ + Reducedferredoxin ⇌ NADPH + Oxidizedferredoxin  (cytosol)

54. 2-oxobutanoate:ferredoxin 2-oxidoreductase (CoA-propionylating) (rxn05940), EC 1.2.7.1, 1.2.7.2
   CoA + 2-Oxobutyrate + Oxidizedferredoxin ⇌ CO2 + H+ + Propionyl-CoA + Reducedferredoxin  (cytosol)

55. 3-(indol-3-yl)pyruvate:ferredoxin oxidoreductase (rxn07193), EC 1.2.7.8
   CO2 + H+ + S-2-(Indol-3-yl)acetyl-CoA + Reducedferredoxin → CoA + Indolepyruvate + Oxidizedferredoxin  (cytosol)

56. Phosphoenolpyruvate:protein-L-histidine N-pros-phosphotransferase (rxn06200), EC 2.7.3.9
   Pyruvate + H+ + Protein N-pros-phosphohistidine → Phosphoenolpyruvate + Protein histidine  (cytosol)

57. CTP:pyruvate O2-phosphotransferase (rxn00411), EC 2.7.1.40
   Phosphoenolpyruvate + CDP → Pyruvate + CTP  (cytosol)

58. rxn90004, EC 2.7.1.40
   Pyruvate + dCTP ⇌ Phosphoenolpyruvate + dCDP  (cytosol)

59. UTP:pyruvate O2-phosphotransferase (rxn00460), EC 2.7.1.40
   UDP + Phosphoenolpyruvate → Pyruvate + UTP  (cytosol)

60. rxn90005, EC 2.7.1.40
   Pyruvate + TTP ⇌ Phosphoenolpyruvate + dTDP  (cytosol)

61. ITP:pyruvate O2-phosphotransferase (rxn00517), EC 2.7.1.40
   Phosphoenolpyruvate + IDP → Pyruvate + ITP  (cytosol)

62. ITP:D-hexose 6-phosphotransferase (rxn00518), EC 2.7.1.1
   D-Glucose + ITP → D-glucose-6-phosphate + IDP  (cytosol)

63. D-Glucose-6-phosphate ketol-isomerase (rxn00558), EC 5.3.1.9
   D-glucose-6-phosphate ⇌ D-fructose-6-phosphate  (cytosol)

64. Pyrophosphate:D-fructose-6-phosphate 1-phosphotransferase (rxn00551), EC 2.7.1.90
   PPi + D-fructose-6-phosphate → Phosphate + H+ + D-fructose-1,6-bisphosphate  (cytosol)

65. CTP:D-fructose-6-phosphate 1-phosphotransferase (rxn00554), EC 2.7.1.11
   CTP + D-fructose-6-phosphate → CDP + D-fructose-1,6-bisphosphate  (cytosol)

66. UTP:D-fructose-6-phosphate 1-phosphotransferase (rxn00556), EC 2.7.1.11
   UTP + D-fructose-6-phosphate → UDP + D-fructose-1,6-bisphosphate  (cytosol)

67. ITP:D-fructose-6-phosphate 1-phosphotransferase (rxn00557), EC 2.7.1.11
   ITP + D-fructose-6-phosphate → IDP + D-fructose-1,6-bisphosphate  (cytosol)

68. ITP:D-hexose 6-phosphotransferase (rxn02043), EC 2.7.1.1
   ITP + D-Hexose ⇌ IDP + D-Hexose 6-phosphate  (cytosol)

69. adentylate kinase (ITP) (rxn08067), EC 2.7.4.3
   AMP + ITP ⇌ ADP + IDP  (cytosol)

70. D-Mannose-6-phosphate ketol-isomerase (rxn00559), EC 5.3.1.8
   D-mannose-6-phosphate ⇌ D-fructose-6-phosphate  (cytosol)

71. 1L-myo-Inositol-1-phosphate lyase (isomerizing) (rxn00609), EC 5.5.1.4
   Inositol 1-phosphate ⇌ D-glucose-6-phosphate  (cytosol)

72. ITP:D-hexose 6-phosphotransferase (rxn00635), EC 2.7.1.1
   ITP + D-Fructose → D-fructose-6-phosphate + IDP  (cytosol)

73. ITP:D-hexose 6-phosphotransferase (rxn00976), EC 2.7.1.1
   ITP + D-Mannose → IDP + D-mannose-6-phosphate  (cytosol)

74. ITP:Sedoheptulose 7-phosphate 1-phosphotransferase (rxn01348), EC 2.7.1.11
   ITP + Sedoheptulose7-phosphate → IDP + Sedoheptulose 1,7-bisphosphate  (cytosol)

75. ITP:D-hexose 6-phosphotransferase (rxn01442), EC 2.7.1.1
   ITP + GLUM → IDP + D-Glucosamine phosphate  (cytosol)

76. ITP:D-hexose 6-phosphotransferase (rxn02059), EC 2.7.1.1
   ITP + Sorbitol → IDP + Sorbitol 6-phosphate  (cytosol)

77. N-Acylneuraminate 9-phosphate pyruvate-lyase (rxn06239), EC 2.5.1.57
   H2O + Phosphoenolpyruvate + N-Acyl-D-mannosamine 6-phosphate → Phosphate + H+ + N-Acylneuraminate 9-phosphate  (cytosol)

78. UTP:Sedoheptulose 7-phosphate 1-phosphotransferase (rxn01347), EC 2.7.1.11
   UTP + Sedoheptulose7-phosphate → UDP + Sedoheptulose 1,7-bisphosphate  (cytosol)

79. UDP-N-acetylglucosamine diphosphorylase (rxn09486), EC 2.7.7.23
   UTP + N-Acetyl-D-glucosamine1-phosphate ⇌ PPi + UDP-N-acetyl-D-galactosamine  (cytosol)

80. UDP-N-acetyl-D-galactosamine pyrophosphohydrolase (periplasm) (rxn09340), EC 3.6.1.45
   H2O + UDP-N-acetyl-D-galactosamine → UMP + N-Acetyl-D-galactosamine 1-phosphate  (cytosol)

81. UDPMurAc(oyl-L-Ala-D-gamma-Glu-L-Lys-D-Ala-D-Ala):undecaprenyl- (rxn03902), EC 2.7.8.13
   Undecaprenylphosphate + UDP-N-acetylmuramoyl-L-alanyl-D-glutamyl-L-lysyl-D-alanyl-D-alanine ⇌ UMP + N-acetylmuramoyl-L-alanyl-D-glutamyl-L-lysyl-D-alanyl-D-alanine-diphosphoundecaprenol  (cytosol)

82. UDP-N-acetylglucosamine-N-acetylmuramyl-(pentapeptide)pyrophosphoryl-undecaprenol N-acetylglucosamine transferase (rxn03405), EC 2.4.1.227
   UDP-N-acetylglucosamine + N-acetylmuramoyl-L-alanyl-D-glutamyl-L-lysyl-D-alanyl-D-alanine-diphosphoundecaprenol ⇌ UDP + Undecaprenyl-diphospho-N-acetylmuramoyl-(N-acetylglucosamine)-L-alanyl-D-glutamyl-L-lysyl-D-alanyl-D-alanine  (cytosol)

83. Undecaprenyl-diphospho-N-acetylmuramoyl-(N-acetylglucosamine)- (rxn03406), EC 6.3.1.2
   ATP + NH3 + Undecaprenyl-diphospho-N-acetylmuramoyl-(N-acetylglucosamine)-L-alanyl-D-glutamyl-L-lysyl-D-alanyl-D-alanine → ADP + Phosphate + H+ + Undecaprenyl-diphospho-N-acetylmuramoyl-(N-acetylglucosamine)-L-alanyl-D-glutaminyl-L-lysyl-D-alanyl-D-alanine  (cytosol)

84. N-acetyl-D-galactosamine 1-phosphatase (periplasm) (rxn08035), EC 3.1.3.10
   H2O + N-Acetyl-D-galactosamine 1-phosphate → Phosphate + H+ + N-Acetyl-D-chondrosamine  (cytosol)

85. CTP:Sedoheptulose 7-phosphate 1-phosphotransferase (rxn01346), EC 2.7.1.11
   CTP + Sedoheptulose7-phosphate → CDP + Sedoheptulose 1,7-bisphosphate  (cytosol)

86. CTP:N-acylneuraminate cytidylyltransferase (rxn01892), EC 2.7.7.43
   CTP + N-Acylneuraminate → PPi + CMP-N-acylneuraminate  (cytosol)

87. CDP-diacylglycerol synthetase (n-C12:0) (rxn08306), EC 2.7.7.41
   CTP + 1,2-didodecanoyl-sn-glycerol 3-phosphate ⇌ PPi + CDP-1,2-didodecanoylglycerol  (cytosol)

88. Phosphatidylglycerol synthase (n-C12:0) (rxn09108), EC 2.7.8.5
   Glycerol-3-phosphate + CDP-1,2-didodecanoylglycerol ⇌ CMP + Phosphatidylglycerophosphate didodecanoyl  (cytosol)

89. phosphatidylglycerol phosphate phosphatase (n-C14:0) (rxn09101), EC 3.1.3.27
   H2O + Phosphatidylglycerophosphate didodecanoyl → Phosphate + H+ + Phosphatidylglycerol didodecanoyl  (cytosol)

90. Phosphatidylserine syntase (n-C12:0) (rxn09205), EC 2.7.8.8
   L-Serine + CDP-1,2-didodecanoylglycerol → CMP + H+ + phosphatidylserine didodecanoyl  (cytosol)

91. Phosphatidylserine decarboxylase (n-C12:0) (rxn09197), EC 4.1.1.65
   2 H+ + phosphatidylserine didodecanoyl ⇌ CO2 + phosphatidylethanolamine didodecanoyl  (cytosol)

92. CDP-diacylglycerol synthetase (n-C14:0) (rxn08307), EC 2.7.7.41
   CTP + 1,2-ditetradecanoyl-sn-glycerol 3-phosphate ⇌ PPi + CDP-1,2-ditetradecanoylglycerol  (cytosol)

93. Phosphatidylglycerol synthase (n-C14:0) (rxn09109), EC 2.7.8.5
   Glycerol-3-phosphate + CDP-1,2-ditetradecanoylglycerol ⇌ CMP + Phosphatidylglycerophosphate ditetradecanoyl  (cytosol)

94. phosphatidylglycerol phosphate phosphatase (n-C14:0) (rxn09102), EC 3.1.3.27
   H2O + Phosphatidylglycerophosphate ditetradecanoyl → Phosphate + H+ + Phosphatidylglycerol ditetradecanoyl  (cytosol)

95. Phosphatidylserine syntase (n-C14:0) (rxn09206), EC 2.7.8.8
   L-Serine + CDP-1,2-ditetradecanoylglycerol → CMP + H+ + phosphatidylserine ditetradecanoyl  (cytosol)

96. Phosphatidylserine decarboxylase (n-C14:0) (rxn09198), EC 4.1.1.65
   2 H+ + phosphatidylserine ditetradecanoyl ⇌ CO2 + phosphatidylethanolamine ditetradecanoyl  (cytosol)

97. CDP-diacylglycerol synthetase (n-C14:1) (rxn08308), EC 2.7.7.41
   CTP + 1,2-ditetradec-7-enoyl-sn-glycerol 3-phosphate ⇌ PPi + CDP-1,2-ditetradec-7-enoylglycerol  (cytosol)

98. Phosphatidylglycerol synthase (n-C14:1) (rxn09110), EC 2.7.8.5
   Glycerol-3-phosphate + CDP-1,2-ditetradec-7-enoylglycerol ⇌ CMP + Phosphatidylglycerophosphate ditetradec-7-enoyl  (cytosol)

99. phosphatidylglycerol phosphate phosphatase (n-C14:1) (rxn09103), EC 3.1.3.27
   H2O + Phosphatidylglycerophosphate ditetradec-7-enoyl → Phosphate + H+ + Phosphatidylglycerol ditetradec-7-enoyl  (cytosol)

100. Phosphatidylserine syntase (n-C14:1) (rxn09207), EC 2.7.8.8
   L-Serine + CDP-1,2-ditetradec-7-enoylglycerol → CMP + H+ + phosphatidylserine ditetradec-7-enoyl  (cytosol)

101. Phosphatidylserine decarboxylase (n-C14:1) (rxn09199), EC 4.1.1.65
   2 H+ + phosphatidylserine ditetradec-7-enoyl ⇌ CO2 + phosphatidylethanolamine ditetradec-7-enoyl  (cytosol)

102. CDP-diacylglycerol synthetase (n-C16:0) (rxn08309), EC 2.7.7.41
   CTP + 1,2-dihexadecanoyl-sn-glycerol 3-phosphate ⇌ PPi + CDP-1,2-dihexadecanoylglycerol  (cytosol)

103. Phosphatidylglycerol synthase (n-C16:0) (rxn09111), EC 2.7.8.5
   Glycerol-3-phosphate + CDP-1,2-dihexadecanoylglycerol → CMP + Phosphatidylglycerophosphate dihexadecanoyl  (cytosol)

104. phosphatidylglycerol phosphate phosphatase (n-C16:0) (rxn09104), EC 3.1.3.27
   H2O + Phosphatidylglycerophosphate dihexadecanoyl → Phosphate + H+ + Phosphatidylglycerol dihexadecanoyl  (cytosol)

105. Phosphatidylserine syntase (n-C16:0) (rxn09208), EC 2.7.8.8
   L-Serine + CDP-1,2-dihexadecanoylglycerol → CMP + H+ + phosphatidylserine dihexadecanoyl  (cytosol)

106. Phosphatidylserine decarboxylase (n-C16:0) (rxn09200), EC 4.1.1.65
   2 H+ + phosphatidylserine dihexadecanoyl ⇌ CO2 + phosphatidylethanolamine dihexadecanoyl  (cytosol)

107. CDP-diacylglycerol synthetase (n-C16:1) (rxn08310), EC 2.7.7.41
   CTP + 1,2-dihexadec-9-enoyl-sn-glycerol 3-phosphate ⇌ PPi + CDP-1,2-dihexadec-9-enoylglycerol  (cytosol)

108. Phosphatidylglycerol synthase (n-C16:1) (rxn09112), EC 2.7.8.5
   Glycerol-3-phosphate + CDP-1,2-dihexadec-9-enoylglycerol ⇌ CMP + Phosphatidylglycerophosphate dihexadec-9-enoyl  (cytosol)

109. phosphatidylglycerol phosphate phosphatase (n-C16:1) (rxn09105), EC 3.1.3.27
   H2O + Phosphatidylglycerophosphate dihexadec-9-enoyl → Phosphate + H+ + Phosphatidylglycerol dihexadec-9-enoyl  (cytosol)

110. cyclopropane fatty acid synthase (Phosphatidylglycerol, n-C16:0) (rxn08207), EC 2.1.1.79
   2 S-Adenosyl-L-methionine + Phosphatidylglycerol dihexadec-9-enoyl → 2 S-Adenosyl-homocysteine + 2 H+ + cyclopropane phosphatidylglycerol dihexadec-9,10-cyclo-anoyl  (cytosol)

111. Phosphatidylserine syntase (n-C16:1) (rxn09209), EC 2.7.8.8
   L-Serine + CDP-1,2-dihexadec-9-enoylglycerol → CMP + H+ + phosphatidylserine dihexadec-9-enoyl  (cytosol)

112. Phosphatidylserine decarboxylase (n-C16:1) (rxn09201), EC 4.1.1.65
   2 H+ + phosphatidylserine dihexadec-9-enoyl ⇌ CO2 + phosphatidylethanolamine dihexadec-9enoyl  (cytosol)

113. cyclopropane fatty acid synthase (Phosphatidylethanolamine, n-C16:0) (rxn08206), EC 2.1.1.79
   2 S-Adenosyl-L-methionine + phosphatidylethanolamine dihexadec-9enoyl → 2 S-Adenosyl-homocysteine + 3 H+ + cyclopropane phosphatidylethanolamine dihexadec-9,10-cyclo-anoyl  (cytosol)

114. CDP-diacylglycerol synthetase (n-C18:0) (rxn08311), EC 2.7.7.41
   CTP + 1,2-dioctadecanoyl-sn-glycerol 3-phosphate ⇌ PPi + CDP-1,2-dioctadecanoylglycerol  (cytosol)

115. Phosphatidylglycerol synthase (n-C18:0) (rxn09113), EC 2.7.8.5
   Glycerol-3-phosphate + CDP-1,2-dioctadecanoylglycerol ⇌ CMP + Phosphatidylglycerophosphate dioctadecanoyl  (cytosol)

116. phosphatidylglycerol phosphate phosphatase (n-C18:0) (rxn09106), EC 3.1.3.27
   H2O + Phosphatidylglycerophosphate dioctadecanoyl → Phosphate + H+ + Phosphatidylglycerol dioctadecanoyl  (cytosol)

117. Phosphatidylserine syntase (n-C18:0) (rxn09210), EC 2.7.8.8
   L-Serine + CDP-1,2-dioctadecanoylglycerol → CMP + H+ + phosphatidylserine dioctadecanoyl  (cytosol)

118. Phosphatidylserine decarboxylase (n-C18:0) (rxn09202), EC 4.1.1.65
   2 H+ + phosphatidylserine dioctadecanoyl ⇌ CO2 + phosphatidylethanolamine dioctadecanoyl  (cytosol)

119. CDP-diacylglycerol synthetase (n-C18:1) (rxn08312), EC 2.7.7.41
   CTP + 1,2-dioctadec-11-enoyl-sn-glycerol 3-phosphate ⇌ PPi + CDP-1,2-dioctadec-11-enoylglycerol  (cytosol)

120. Phosphatidylglycerol synthase (n-C18:1) (rxn09114), EC 2.7.8.5
   Glycerol-3-phosphate + CDP-1,2-dioctadec-11-enoylglycerol ⇌ CMP + Phosphatidylglycerophosphate dioctadec-11-enoyl  (cytosol)

121. phosphatidylglycerol phosphate phosphatase (n-C18:1) (rxn09107), EC 3.1.3.27
   H2O + Phosphatidylglycerophosphate dioctadec-11-enoyl → Phosphate + H+ + Phosphatidylglycerol dioctadec-11-enoyl  (cytosol)

122. cyclopropane fatty acid synthase (Phosphatidylglycerol, n-C18:0) (rxn08209), EC 2.1.1.79
   2 S-Adenosyl-L-methionine + Phosphatidylglycerol dioctadec-11-enoyl → 2 S-Adenosyl-homocysteine + 2 H+ + cyclopropane phosphatidylglycerol dioctadec-11,12-cyclo-anoyl  (cytosol)

123. Phosphatidylserine syntase (n-C18:1) (rxn09211), EC 2.7.8.8
   L-Serine + CDP-1,2-dioctadec-11-enoylglycerol → CMP + H+ + phosphatidylserine dioctadec-11-enoyl  (cytosol)

124. Phosphatidylserine decarboxylase (n-C18:1) (rxn09203), EC 4.1.1.65
   2 H+ + phosphatidylserine dioctadec-11-enoyl ⇌ CO2 + phosphatidylethanolamine dioctadec-11-enoyl  (cytosol)

125. cyclopropane fatty acid synthase (Phosphatidylethanolamine, n-C18:0) (rxn08208), EC 2.1.1.79
   2 S-Adenosyl-L-methionine + phosphatidylethanolamine dioctadec-11-enoyl → 2 S-Adenosyl-homocysteine + 3 H+ + cyclopropane phosphatidylethanolamine dioctadec-11,12-cyclo-anoyl  (cytosol)

126. ribonucleoside-triphosphate reductase (CTP) (flavodoxin) (rxn09237)
   CTP + flavodoxin (reduced) ⇌ H2O + dCTP + flavodoxin (oxidized)  (cytosol)

127. flavodoxin reductase (NADPH) (rxn08519), EC 1.18.1.2
   NADPH + H+ + flavodoxin (oxidized) ⇌ NADP + flavodoxin (reduced)  (cytosol)

128. ribonucleoside-triphosphate reductase (ATP) (flavodoxin) (rxn09235)
   ATP + flavodoxin (reduced) ⇌ H2O + dATP + flavodoxin (oxidized)  (cytosol)

129. rxn90003, EC 2.7.2.3
   H+ + dATP + 3-Phosphoglycerate ⇌ dADP + 1,3-Bisphospho-D-glycerate  (cytosol)

130. rxn90002, EC 2.7.2.3
   H+ + 3-Phosphoglycerate + dGTP ⇌ 1,3-Bisphospho-D-glycerate + dGDP  (cytosol)

131. mevalonate kinase (ctp) (rxn09616), EC 2.7.1.36
   CTP + Mevalonic acid → CDP + 5-phosphomevalonate  (cytosol)

132. phosphopantothenate-cysteine ligase (rxn10003), EC 6.3.2.5
   CTP + L-Cysteine + 4-phosphopantothenate → Phosphate + H+ + CDP + (R)-4'-Phosphopantothenoyl-L-cysteine  (cytosol)

133. isoheptadecanoyl-phosphatidate cytidylyltransferase (rxn10220), EC 2.7.7.41
   CTP + 1,2-diisoheptadecanoyl-sn-glycerol 3-phosphate ⇌ PPi + CDP-1,2-diisoheptadecanoylglycerol  (cytosol)

134. isoheptadecanoyl-CDPdiacylglycerol-serine O-phosphatidyltransferase (rxn10226), EC 2.7.8.8
   L-Serine + CDP-1,2-diisoheptadecanoylglycerol → CMP + H+ + Diisoheptadecanoylphosphatidylserine  (cytosol)

135. isoheptadecanoyl-CDPdiacylglycerol:sn-glycerol-3-phosphate 3-phosphatidyltransferase (rxn10259), EC 2.7.8.5
   Glycerol-3-phosphate + CDP-1,2-diisoheptadecanoylglycerol → CMP + Diisoheptadecanoylphosphatidylglycerophosphate  (cytosol)

136. isoheptadecanoyl-Phosphatidylglycerophosphate phosphohydrolase (rxn10265), EC 3.1.3.27
   H2O + Diisoheptadecanoylphosphatidylglycerophosphate → Phosphate + H+ + Diisoheptadecanoylphosphatidylglycerol  (cytosol)

137. anteisoheptadecanoyl-phosphatidate cytidylyltransferase (rxn10221), EC 2.7.7.41
   CTP + 1,2-dianteisoheptadecanoyl-sn-glycerol 3-phosphate ⇌ PPi + CDP-1,2-dianteisoheptadecanoylglycerol  (cytosol)

138. anteisoheptadecanoyl-CDPdiacylglycerol-serine O-phosphatidyltransferase (rxn10227), EC 2.7.8.8
   L-Serine + CDP-1,2-dianteisoheptadecanoylglycerol → CMP + H+ + Dianteisoheptadecanoylphosphatidylserine  (cytosol)

139. anteisoheptadecanoyl-CDPdiacylglycerol:sn-glycerol-3-phosphate 3-phosphatidyltransferase (rxn10260), EC 2.7.8.5
   Glycerol-3-phosphate + CDP-1,2-dianteisoheptadecanoylglycerol → CMP + Dianteisoheptadecanoylphosphatidylglycerophosphate  (cytosol)

140. anteisoheptadecanoyl-Phosphatidylglycerophosphate phosphohydrolase (rxn10266), EC 3.1.3.27
   H2O + Dianteisoheptadecanoylphosphatidylglycerophosphate → Phosphate + H+ + Dianteisoheptadecanoylphosphatidylglycerol  (cytosol)

141. isotetradecanoyl-phosphatidate cytidylyltransferase (rxn10222), EC 2.7.7.41
   CTP + 1,2-diisotetradecanoyl-sn-glycerol 3-phosphate ⇌ PPi + CDP-1,2-diisotetradecanoylglycerol  (cytosol)

142. isotetradecanoyl-CDPdiacylglycerol-serine O-phosphatidyltransferase (rxn10228), EC 2.7.8.8
   L-Serine + CDP-1,2-diisotetradecanoylglycerol → CMP + H+ + Diisotetradecanoylphosphatidylserine  (cytosol)

143. isotetradecanoyl-CDPdiacylglycerol:sn-glycerol-3-phosphate 3-phosphatidyltransferase (rxn10261), EC 2.7.8.5
   Glycerol-3-phosphate + CDP-1,2-diisotetradecanoylglycerol → CMP + Diisotetradecanoylphosphatidylglycerophosphate  (cytosol)

144. isotetradecanoyl-Phosphatidylglycerophosphate phosphohydrolase (rxn10267), EC 3.1.3.27
   H2O + Diisotetradecanoylphosphatidylglycerophosphate → Phosphate + H+ + Diisotetradecanoylphosphatidylglycerol  (cytosol)

145. isopentadecanoyl-phosphatidate cytidylyltransferase (rxn10223), EC 2.7.7.41
   CTP + 1,2-diisopentadecanoyl-sn-glycerol 3-phosphate ⇌ PPi + CDP-1,2-diisopentadecanoylglycerol  (cytosol)

146. isopentadecanoyl-CDPdiacylglycerol-serine O-phosphatidyltransferase (rxn10229), EC 2.7.8.8
   L-Serine + CDP-1,2-diisopentadecanoylglycerol → CMP + H+ + Diisopentadecanoylphosphatidylserine  (cytosol)

147. isopentadecanoyl-CDPdiacylglycerol:sn-glycerol-3-phosphate 3-phosphatidyltransferase (rxn10262), EC 2.7.8.5
   Glycerol-3-phosphate + CDP-1,2-diisopentadecanoylglycerol → CMP + Diisopentadecanoylphosphatidylglycerophosphate  (cytosol)

148. isopentadecanoyl-Phosphatidylglycerophosphate phosphohydrolase (rxn10268), EC 3.1.3.27
   H2O + Diisopentadecanoylphosphatidylglycerophosphate → Phosphate + H+ + Diisopentadecanoylphosphatidylglycerol  (cytosol)

149. anteisopentadecanoyl-phosphatidate cytidylyltransferase (rxn10224), EC 2.7.7.41
   CTP + 1,2-dianteisopentadecanoyl-sn-glycerol 3-phosphate ⇌ PPi + CDP-1,2-dianteisopentadecanoylglycerol  (cytosol)

150. anteisopentadecanoyl-CDPdiacylglycerol-serine O-phosphatidyltransferase (rxn10230), EC 2.7.8.8
   L-Serine + CDP-1,2-dianteisopentadecanoylglycerol → CMP + H+ + Dianteisopentadecanoylphosphatidylserine  (cytosol)

151. anteisopentadecanoyl-CDPdiacylglycerol:sn-glycerol-3-phosphate 3-phosphatidyltransferase (rxn10263), EC 2.7.8.5
   Glycerol-3-phosphate + CDP-1,2-dianteisopentadecanoylglycerol → CMP + Dianteisopentadecanoylphosphatidylglycerophosphate  (cytosol)

152. anteisopentadecanoyl-Phosphatidylglycerophosphate phosphohydrolase (rxn10269), EC 3.1.3.27
   H2O + Dianteisopentadecanoylphosphatidylglycerophosphate → Phosphate + H+ + Dianteisopentadecanoylphosphatidylglycerol  (cytosol)

153. isohexadecanoyl-phosphatidate cytidylyltransferase (rxn10225), EC 2.7.7.41
   CTP + 1,2-diisohexadecanoyl-sn-glycerol 3-phosphate ⇌ PPi + CDP-1,2-diisohexadecanoylglycerol  (cytosol)

154. isohexadecanoyl-CDPdiacylglycerol-serine O-phosphatidyltransferase (rxn10231), EC 2.7.8.8
   L-Serine + CDP-1,2-diisohexadecanoylglycerol → CMP + H+ + Diisohexadecanoylphosphatidylserine  (cytosol)

155. isohexadecanoyl-CDPdiacylglycerol:sn-glycerol-3-phosphate 3-phosphatidyltransferase (rxn10264), EC 2.7.8.5
   Glycerol-3-phosphate + CDP-1,2-diisohexadecanoylglycerol → CMP + Diisohexadecanoylphosphatidylglycerophosphate  (cytosol)

156. isohexadecanoyl-Phosphatidylglycerophosphate phosphohydrolase (rxn10270), EC 3.1.3.27
   H2O + Diisohexadecanoylphosphatidylglycerophosphate → Phosphate + H+ + Diisohexadecanoylphosphatidylglycerol  (cytosol)

157. (S)-2-Aceto-2-hydroxybutanoate pyruvate-lyase (carboxylating) (rxn03194), EC 2.2.1.6
   2-Oxobutyrate + 2-Hydroxyethyl-ThPP → TPP + 2-Aceto-2-hydroxybutanoate  (cytosol)

158. D-xylulose-5-phosphate:thiamin diphosphate (rxn04676), EC 2.2.1.1, 2.2.1.3
   TPP + D-Xylulose5-phosphate ⇌ Glyceraldehyde3-phosphate + 2-(1,2-Dihydroxyethyl)-TPP  (cytosol)

159. D-Sedoheptulose-7-phosphate:thiamin diphosphate (rxn04678), EC 2.2.1.1
   TPP + Sedoheptulose7-phosphate ⇌ ribose-5-phosphate + 2-(1,2-Dihydroxyethyl)-TPP  (cytosol)

160. thiamin diphosphatase, extracellular (rxn09632), EC 3.1.3.2
   2 H2O + TPP → 2 Phosphate + 2 H+ + Thiamin  (cytosol)

161. O-Acetylhomoserine succinate-lyase (adding cysteine) (rxn03382), EC 2.5.1.48
   Selenocysteine + O-Acetylhomoserine ⇌ Acetate + H+ + Selenocystathionine  (cytosol)

162. proline oxidase (rxn13741), EC 1.5.1.2
   L-Proline + Ubiquinone-8 → H+ + 1-Pyrroline-5-carboxylate + Ubiquinol-8  (cytosol)

163. Taurodeoxycholate amidohydrolase (rxn03095), EC 3.5.1.24
   H2O + Taurodeoxycholate ⇌ Taurine + Deoxycholate  (cytosol)

164. trans-1,2-dihydrobenzene-1,2-diol:NADP+ oxidoreductase (rxn00585), EC 1.3.1.20
   NADP + trans-1,2-Dihydrobenzene-1,2-diol → NADPH + H+ + Catechol  (cytosol)

165. 6-Phospho-beta-D-glucosyl-(1,4)-D-gluxose glucohydrolase (rxn00608), EC 3.2.1.86
   H2O + cellobiose 6-phoshate → D-Glucose + D-glucose-6-phosphate  (cytosol)

166. xylose isomerase (rxn00223), EC 5.3.1.5
   D-Glucose ⇌ D-Fructose  (cytosol)

167. ATP:D-fructose 6-phosphotransferase (rxn00547), EC 2.7.1.1, 2.7.1.4
   ATP + D-Fructose → ADP + D-fructose-6-phosphate  (cytosol)

168. Amylomaltase (maltohexaose) (rxn08129), EC 2.4.1.25
   Maltose + Maltohexaose ⇌ D-Glucose + Maltoheptaose  (cytosol)

169. Glucokinase (rxn09502), EC 2.7.1.2
   ATP + D-Glucose → ADP + beta-D-Glucose 6-phosphate  (cytosol)

170. beta-glucosidase (methyl-alpha-D-glucoside) (rxn09978), EC 3.2.1.21
   H2O + alpha-Methyl-D-glucoside ⇌ D-Glucose + Methanol  (cytosol)

171. beta-glucosidase (rxn09979), EC 3.2.1.21
   H2O + beta-Methylglucoside ⇌ D-Glucose + Methanol  (cytosol)

172. Protein-L-glutamate-O4-methyl-ester acylhydrolase (rxn06196), EC 3.1.1.61
   H2O + Protein glutamate methyl ester ⇌ H+ + Methanol + Protein glutamate  (cytosol)

173. S-Adenosyl-L-methionine:protein-L-glutamate O-methyltransferase (rxn06195), EC 2.1.1.80
   S-Adenosyl-L-methionine + Protein glutamate → S-Adenosyl-homocysteine + Protein glutamate methyl ester  (cytosol)

174. Glycerophosphodiester glycerophosphohydrolase (rxn00622), EC 3.1.4.46
   H2O + Glycerophosphodiester → Alcohol + Glycerol-3-phosphate  (cytosol)